Organism: Cyanidioschyzon merolae

Inferred computationally, by protein orthology, from the curated rice pathway; names of forms and residue numbers follow that pathway's proteins.

Steps:

(1) GDP-mannose 4,6-dehydratase
Reaction: GDP-Man [cytosol] → H2O [cytosol] + GDP-4-dehydro-6-deoxy-D-mannose [cytoplasm]
Enzyme or catalyst: GDP-mannose 4,6-dehydratase [Golgi membrane], GDP-mannose 4,6-dehydratase activity (EC 4.2.1.47)
Where:
  GDP-Man = GDP-alpha-D-mannose(2-)
  GDP-4-dehydro-6-deoxy-D-mannose = GDP-4-dehydro-6-deoxy-alpha-D-mannose
  GDP-mannose 4,6-dehydratase = any of CYME_CME136C, Homologues of NAD dependent epimerase/dehydratase family domain containing protein (LOC_OS03G17000.1)
  Homologues of NAD dependent epimerase/dehydratase family domain containing protein (LOC_OS03G17000.1) = any of CYME_CMQ006C, CYME_CMN006C, CYME_CMM017C, CYME_CML007C, CYME_CMJ313C

Participating genes (6): CYME_CME136C, CYME_CMJ313C, CYME_CML007C, CYME_CMM017C, CYME_CMN006C, CYME_CMQ006C

These steps make up the pathway: GDP-L-fucose biosynthesis I (from GDP-D-mannose)
Plant Reactome R-CME-1119620

Part of: Carbohydrate metabolism